NADH dehydrogenase in Natronococcus occultus SP4

Genome GCF_000328685.1 (Euryarchaeota); 12 of 15 orthologous groups present.

- NuoB, NADH:ubiquinone oxidoreductase 20 kD subunit (chain B) or related Fe-S oxidoreductase (COG0377; EC 7.1.1.2): NATOC_RS04815 (WP_015320300.1, 235 aa)
- NuoD, NADH:ubiquinone oxidoreductase 49 kD subunit (chain D) (COG0649; EC 7.1.1.2): NATOC_RS04820 (WP_015320301.1, 550 aa)
- NuoK, NADH:ubiquinone oxidoreductase subunit 11 or 4L (chain K) (COG0713; EC 7.1.1.2): NATOC_RS04845 (WP_015320306.1, 101 aa)
- NuoA, NADH:ubiquinone oxidoreductase subunit 3 (chain A) (COG0838; EC 7.1.1.2): NATOC_RS04810 (WP_049888885.1, 137 aa)
- NuoJ, NADH:ubiquinone oxidoreductase subunit 6 (chain J) (COG0839; EC 7.1.1.2): NATOC_RS04835 (WP_015320304.1, 94 aa)
- NuoC, NADH:ubiquinone oxidoreductase 27 kD subunit (chain C) (COG0852; EC 7.1.1.2): NATOC_RS04820 (WP_015320301.1, 550 aa)
- NuoH, NADH:ubiquinone oxidoreductase subunit 1 (chain H) (COG1005; EC 7.1.1.2): NATOC_RS04825 (WP_015320302.1, 361 aa)
- NuoN, NADH:ubiquinone oxidoreductase subunit 2 (chain N) (COG1007; EC 7.1.1.2): NATOC_RS04860 (WP_015320309.1, 509 aa)
- NuoM, NADH:ubiquinone oxidoreductase subunit 4 (chain M) (COG1008; EC 7.1.1.2): NATOC_RS04855 (WP_015320308.1, 509 aa)
- NuoL, Membrane H+-translocase/NADH:ubiquinone oxidoreductase subunit 5 (chain L)/Multisubunit Na+/H+ antiporter, MnhA subunit (COG1009; EC 7.1.1.2): NATOC_RS00840 (WP_015319512.1, 500 aa), NATOC_RS04850 (WP_015320307.1, 679 aa), NATOC_RS15265 (WP_015322378.1, 562 aa)
- NuoI, Formate hydrogenlyase subunit 6/NADH:ubiquinone oxidoreductase 23 kD subunit (chain I) (COG1143; EC 7.1.1.2): NATOC_RS04830 (WP_015320303.1, 153 aa), NATOC_RS10005 (WP_015321321.1, 711 aa), NATOC_RS19010 (WP_015323107.1, 107 aa)
- NuoF, NADH:ubiquinone oxidoreductase, NADH-binding 51 kD subunit (chain F) (COG1894; EC 7.1.1.2): NATOC_RS03625 (WP_015320062.1, 514 aa)
Not found in this genome: NuoG (COG1034), NuoE (COG1905), NDUFA12 (COG3761)
